Pathway: Spliceosome - Alternaria alternata
KEGG pathway aalt03040
Organism: Alternaria alternata (Eukaryotes > Fungi > Ascomycetes > Dothideomycetes)
Projected from a reference pathway through KEGG orthologs, so not all of it need apply to this organism.
Class: Genetic Information Processing > Transcription

After transcription, eukaryotic mRNA precursors contain protein-coding exons and noncoding introns. In the following splicing, introns are excised and exons are joined by a macromolecular complex, the spliceosome. The standard spliceosome is made up of five small nuclear ribonucleoproteins (snRNPs), U1, U2, U4, U5, and U6 snRNPs, and several spliceosome-associated proteins (SAPs). Spliceosomes are not a simple stable complex, but a dynamic family of particles that assemble on the mRNA precursor and help fold it into a conformation that allows transesterification to proceed. Various spliceosome forms (e.g. A-, B- and C-complexes) have been identified.

[Genes]
  CC77DRAFT_1022713: RNA-binding domain-containing protein [K12836]
  CC77DRAFT_1024295: hypothetical protein [K12837]
  CC77DRAFT_1059872: P-loop containing nucleoside triphosphate hydrolase protein [K12811; EC 5.6.2.7]
  CC77DRAFT_980139: ATP-dependent RNA helicase-like protein sub2 [K12812; EC 5.6.2.7]
  CC77DRAFT_849452: pre-mRNA-splicing ATP-dependent RNA helicase PRP28 [K12858; EC 5.6.2.7]
  CC77DRAFT_1049339: pre-mRNA splicing factor [K12854; EC 5.6.2.6]
  CC77DRAFT_1019475: P-loop containing nucleoside triphosphate hydrolase protein [K12852]
  CC77DRAFT_947309: P-loop containing nucleoside triphosphate hydrolase protein [K12813; EC 5.6.2.6]
  CC77DRAFT_934216: hypothetical protein [K28512]
  CC77DRAFT_768792: hypothetical protein [K28450]
  CC77DRAFT_742519: DUF572-domain-containing protein [K28527]
  CC77DRAFT_923999: transcriptional repressor rco-1 [K12816]
  CC77DRAFT_1015153: pre-mRNA-splicing factor SLU7 [K12819]
  CC77DRAFT_1020618: P-loop containing nucleoside triphosphate hydrolase protein [K12818; EC 5.6.2.6]
  CC77DRAFT_960229: pre-mRNA splicing factor ATP-dependent RNA helicase PRP16 [K12820; EC 5.6.2.6]
  CC77DRAFT_1019772: Sm-like ribonucleo protein [K11086]
  CC77DRAFT_1091459: Sm-like ribonucleo protein [K11087]
  CC77DRAFT_1063912: small nuclear ribonucleo protein Sm D2 [K11096]
  CC77DRAFT_929981: Sm-like ribonucleo protein [K11088]
  CC77DRAFT_1017695: small nuclear ribonucleo protein E [K11097]
  CC77DRAFT_1067601: small nuclear ribonucleo protein F [K11098]
  CC77DRAFT_1060355: small nuclear ribonucleo protein-like protein G [K11099]
  CC77DRAFT_949804: RNA-binding domain-containing protein [K11093]
  CC77DRAFT_1061163: zf-U1-domain-containing protein [K11095]
  CC77DRAFT_1019183: U1 snRNP-associated protein Usp104 [K12821]
  CC77DRAFT_1058419: hypothetical protein [K12822]
  CC77DRAFT_1028648: hypothetical protein [K12823; EC 5.6.2.7]
  CC77DRAFT_941030: U2 small nuclear ribonucleo protein [K11092]
  CC77DRAFT_1030833: RNA-binding domain-containing protein [K11094]
  CC77DRAFT_1094996: hypothetical protein [K11094]
  CC77DRAFT_978094: hypothetical protein [K12825]
  CC77DRAFT_959797: hypothetical protein [K12826]
  CC77DRAFT_1018630: hypothetical protein [K12827]
  CC77DRAFT_1012758: splicing factor 3B subunit 1 [K12828]
  CC77DRAFT_941890: DUF382-domain-containing protein [K12829]
  CC77DRAFT_939848: hypothetical protein [K12830]
  CC77DRAFT_130164: RNA-binding domain-containing protein [K12831]
  CC77DRAFT_1017859: splicing factor 3B subunit 5/RDS3 complex subunit 10 [K12832]
  CC77DRAFT_495001: RNA-binding domain-containing protein [K12833]
  CC77DRAFT_1056638: PHF5-like protein [K12834]
  CC77DRAFT_935779: hypothetical protein [K12839]
  CC77DRAFT_231563: hypothetical protein [K12840]
  CC77DRAFT_1017173: hypothetical protein [K12842]
  CC77DRAFT_1066477: U6 snRNA-associated Sm-like protein LSm2 [K12621]
  CC77DRAFT_968469: Sm-like ribonucleo protein [K12622]
  CC77DRAFT_1021501: Sm-like ribonucleo protein [K12623]
  CC77DRAFT_1060931: LSM-domain-containing protein [K12624]
  CC77DRAFT_961712: Sm-like ribonucleo protein [K12625]
  CC77DRAFT_940038: U6 snRNA-associated Sm-like protein LSm7 [K12626]
  CC77DRAFT_935887: Sm-like ribonucleo protein [K12627]
  CC77DRAFT_943563: PRP3-domain-containing protein [K12843]
  CC77DRAFT_1024438: U4/U6 small nuclear ribonucleo protein Prp4 [K12662]
  CC77DRAFT_1019554: peptidyl-prolyl cis-trans isomerase H [K09567; EC 5.2.1.8]
  CC77DRAFT_991339: hypothetical protein [K09567; EC 5.2.1.8]
  CC77DRAFT_1026106: U4/U6 small nuclear ribonucleo protein Prp31 [K12844]
  CC77DRAFT_941527: L30e-like protein [K12845]
  CC77DRAFT_1067982: hypothetical protein [K12855]
  CC77DRAFT_990270: PROCN-domain-containing protein [K12856]
  CC77DRAFT_946800: cell cycle control protein-like protein cwf17 [K12857]
  CC77DRAFT_297844: 4A/4B type thioredoxin-like protein [K12859]
  CC77DRAFT_92840: thioredoxin-like protein-like protein 4A [K12859]
  CC77DRAFT_1026272: cysteine proteinase [K12847]
  CC77DRAFT_307704: hypothetical protein [K11984]
  CC77DRAFT_77949: hypothetical protein [K12848]
  CC77DRAFT_1015294: PRP38-domain-containing protein [K12849]
  CC77DRAFT_671236: Prp19-domain-containing protein [K10599; EC 2.3.2.27]
  CC77DRAFT_959943: hypothetical protein [K12860]
  CC77DRAFT_1037637: hypothetical protein [K12861]
  CC77DRAFT_793877: pre-mRNA-splicing factor prp46 [K12862]
  CC77DRAFT_1004498: Cwf15/Cwc15 cell cycle control protein [K12863]
  CC77DRAFT_1025075: DUF1716-domain-containing protein [K12864]
  CC77DRAFT_1019642: heat shock protein-like protein [K03283]
  CC77DRAFT_74722: heat shock protein 70 [K03283]
  CC77DRAFT_1038844: hypothetical protein [K06063]
  CC77DRAFT_1061573: pre-mRNA-splicing factor syf1 [K12867]
  CC77DRAFT_768790: pre-mRNA-splicing factor syf2 [K12868]
  CC77DRAFT_1100242: pre-mRNA-splicing factor clf1 [K12869]
  CC77DRAFT_1015454: Isy1-like splicing factor [K12870]
  CC77DRAFT_1034842: peptidyl-prolyl cis-trans isomerase [K12733; EC 5.2.1.8]
  CC77DRAFT_1022511: hypothetical protein [K12871]
  CC77DRAFT_1024281: hypothetical protein [K12872]
  CC77DRAFT_934884: cell cycle control protein cwf14 [K12873]
  CC77DRAFT_997461: hypothetical protein [K12874]
  CC77DRAFT_982710: hypothetical protein [K13106]
  CC77DRAFT_996390: RNA-binding domain-containing protein [K13107]
  CC77DRAFT_1017314: SMAD/FHA domain-containing protein [K13108]
  CC77DRAFT_1018631: ATP-dependent RNA helicase fal1 [K13025; EC 5.6.2.7]
  CC77DRAFT_935936: RNA-binding domain-containing protein [K12876]
  CC77DRAFT_1067556: Mago nashi protein [K12877]
  CC77DRAFT_1034272: nuclear matrix protein [K12878]
  CC77DRAFT_990433: hypothetical protein [K12879]
  CC77DRAFT_976496: WD40 repeat-like protein [K12880]
  CC77DRAFT_1093697: hypothetical protein [K12881]
  CC77DRAFT_1035985: hypothetical protein [K13174]
  CC77DRAFT_1021299: cap binding protein [K12882]
  CC77DRAFT_733946: nuclear cap-binding protein subunit 2 [K12883]
  CC77DRAFT_1004289: RNA-binding domain-containing protein [K12897]
